gamma-linolenate biosynthesis II (animals) in Paragemmobacter aquarius
Subsystem of Gemmobacter-aquarius (paromita98/RECONSTRUCTION-OF-GENOME-SCALE-METABOLIC-MODEL), a genome-scale metabolic model of Paragemmobacter aquarius. It holds 33 reactions.

1. Butanoate:CoA ligase (AMP-forming) (rxn00873_c0), EC 6.2.1.3
   ATP + CoA + Butyrate → PPi + H+ + AMP + Butyryl-CoA  (cytosol)

2. Palmitate:CoA ligase (AMP-forming) (rxn00947_c0), EC 6.2.1.3
   ATP + CoA + Palmitate → PPi + H+ + AMP + Palmitoyl-CoA  (cytosol)

3. FACOAL140(ISO) (rxn05247_c0), EC 6.2.1.3
   ATP + CoA + fa1 → PPi + AMP + fa1coa  (cytosol)

4. FACOAL150(anteiso) (rxn05248_c0), EC 6.2.1.3
   ATP + CoA + fa4 → PPi + AMP + fa4coa  (cytosol)

5. FACOAL150(ISO) (rxn05249_c0), EC 6.2.1.3
   ATP + CoA + fa3 → PPi + AMP + fa3coa  (cytosol)

6. FACOAL160(ISO) (rxn05250_c0), EC 6.2.1.3
   ATP + CoA + fa6 → PPi + AMP + fa6coa  (cytosol)

7. FACOAL170(anteiso) (rxn05251_c0), EC 6.2.1.3
   ATP + CoA + fa12 → PPi + AMP + fa12coa  (cytosol)

8. FACOAL170(ISO) (rxn05252_c0), EC 6.2.1.3
   ATP + CoA + fa11 → PPi + AMP + fa11coa  (cytosol)

9. acyl-coenzyme A ligase (rxn05736_c0), EC 6.2.1.3
   ATP + CoA + Myristic acid → PPi + H+ + AMP + Myristoyl-CoA  (cytosol)

10. fatty-acid-CoA ligase (decanoate transport via vectoral Co-A coupling) (rxn08448_c0), EC 6.2.1.3
   ATP [cytosol] + CoA [cytosol] + H+ [extracellular space] + Decanoate [extracellular space] → PPi [cytosol] + 2 H+ [cytosol] + AMP [cytosol] + Decanoyl-CoA [cytosol]

11. fatty-acid-CoA ligase (dodecanoate transport via vectoral Co-A coupling) (rxn08449_c0), EC 6.2.1.3
   ATP [cytosol] + CoA [cytosol] + H+ [extracellular space] + ddca [extracellular space] → PPi [cytosol] + 2 H+ [cytosol] + AMP [cytosol] + Lauroyl-CoA [cytosol]

12. fatty-acid-CoA ligase (tetradecanoate transport via vectoral Co-A coupling) (rxn08450_c0), EC 6.2.1.3
   ATP [cytosol] + CoA [cytosol] + H+ [extracellular space] + Myristic acid [extracellular space] → PPi [cytosol] + 2 H+ [cytosol] + AMP [cytosol] + Myristoyl-CoA [cytosol]

13. fatty-acid-CoA ligase (tetradecenoate transport via vectoral Co-A coupling) (rxn08451_c0), EC 6.2.1.3
   ATP [cytosol] + CoA [cytosol] + H+ [extracellular space] + tetradecenoate [extracellular space] → PPi [cytosol] + H+ [cytosol] + AMP [cytosol] + Tetradecenoyl-CoA [cytosol]

14. fatty-acid-CoA ligase (hexadecanoate transport via vectoral Co-A coupling) (rxn08452_c0), EC 6.2.1.3
   ATP [cytosol] + CoA [cytosol] + H+ [extracellular space] + Palmitate [extracellular space] → PPi [cytosol] + 2 H+ [cytosol] + AMP [cytosol] + Palmitoyl-CoA [cytosol]

15. fatty-acid-CoA ligase (hexadecenoate transport via vectoral Co-A coupling) (rxn08453_c0), EC 6.2.1.3
   ATP [cytosol] + CoA [cytosol] + H+ [extracellular space] + hexadecenoate [extracellular space] → PPi [cytosol] + H+ [cytosol] + AMP [cytosol] + Hexadecenoyl-CoA [cytosol]

16. fatty-acid-CoA ligase (octadecanoate transport via vectoral Co-A coupling) (rxn08454_c0), EC 6.2.1.3
   ATP [cytosol] + CoA [cytosol] + H+ [extracellular space] + ocdca [extracellular space] → PPi [cytosol] + 2 H+ [cytosol] + AMP [cytosol] + strcoa [cytosol]

17. fatty-acid-CoA ligase (octadecenoate transport via vectoral Co-A coupling) (rxn08455_c0), EC 6.2.1.3
   ATP [cytosol] + CoA [cytosol] + H+ [extracellular space] + octadecenoate [extracellular space] → PPi [cytosol] + H+ [cytosol] + AMP [cytosol] + Octadecenoyl-CoA [cytosol]

18. fatty-acid-CoA ligase (hexanoate transport via vectoral Co-A coupling) (rxn08456_c0), EC 6.2.1.3
   ATP [cytosol] + CoA [cytosol] + H+ [extracellular space] + Hexanoate [extracellular space] → PPi [cytosol] + 2 H+ [cytosol] + AMP [cytosol] + Hexanoyl-CoA [cytosol]

19. fatty-acid-CoA ligase (octanoate transport via vectoral Co-A coupling) (rxn08457_c0), EC 6.2.1.3
   ATP [cytosol] + CoA [cytosol] + H+ [extracellular space] + octanoate [extracellular space] → PPi [cytosol] + 2 H+ [cytosol] + AMP [cytosol] + Octanoyl-CoA [cytosol]

20. octanoyl-CoA ligase (rxn09444_c0), EC 6.2.1.3
   ATP + CoA + octanoate → PPi + H+ + AMP + Octanoyl-CoA  (cytosol)

21. fatty-acid--CoA ligase (octadecynoate) (rxn09447_c0), EC 6.2.1.3
   ATP + CoA + octadecynoate → PPi + AMP + Octadecynoyl-CoA  (cytosol)

22. acyl-coenzyme A ligase (rxn09449_c0), EC 6.2.1.3
   ATP + CoA + ocdca → PPi + H+ + AMP + strcoa  (cytosol)

23. acyl-coenzyme A ligase (rxn09452_c0), EC 6.2.1.3
   ATP + CoA + ddca → PPi + H+ + AMP + Lauroyl-CoA  (cytosol)

24. fatty-acid--CoA ligase (decanoate), peroxisomal (rxn09453_c0), EC 6.2.1.3
   ATP + CoA + Decanoate → PPi + H+ + AMP + Decanoyl-CoA  (cytosol)

25. fatty-acid--CoA ligase (Iso-C16:1) (rxn10019_c0), EC 6.2.1.3
   ATP + CoA + Fatty acid (Iso-C16:1) ⇌ PPi + H+ + AMP + Iso-C16:1 CoA  (cytosol)

26. fatty-acid--CoA ligase (anteiso-C17:1) (rxn10020_c0), EC 6.2.1.3
   ATP + CoA + Fatty acid (Anteiso-C17:1) ⇌ PPi + H+ + AMP + Anteiso-C17:1 CoA  (cytosol)

27. fatty-acid--CoA ligase (Iso-C17:1) (rxn10021_c0), EC 6.2.1.3
   ATP + CoA + Fatty acid (Iso-C17:1) ⇌ PPi + H+ + AMP + Iso-C17:1 CoA  (cytosol)

28. fatty-acid--CoA ligase (Iso-C14:0) (rxn10404_c0), EC 6.2.1.3
   ATP + CoA + fa1 → PPi + AMP + Iso-C14:0 CoA  (cytosol)

29. fatty-acid--CoA ligase (anteiso-C15:0) (rxn10405_c0), EC 6.2.1.3
   ATP + CoA + fa4 → PPi + AMP + Anteiso-C15:0 CoA  (cytosol)

30. fatty-acid--CoA ligase (Iso-C15:0) (rxn10406_c0), EC 6.2.1.3
   ATP + CoA + fa3 → PPi + AMP + Iso-C15:0 CoA  (cytosol)

31. fatty-acid--CoA ligase (Iso-C16:0) (rxn10407_c0), EC 6.2.1.3
   ATP + CoA + fa6 → PPi + AMP + Iso-C16:0 CoA  (cytosol)

32. fatty-acid--CoA ligase (Iso-C17:0) (rxn10409_c0), EC 6.2.1.3
   ATP + CoA + fa11 → PPi + AMP + Iso-C17:0 CoA  (cytosol)

33. acyl coa transferase (c18:1(c9)) (rxn12282_c0), EC 6.2.1.3
   ATP + CoA + Oleate → PPi + H+ + AMP + cis-octadec-9-enoyl-coa  (cytosol)